Organism: Sphingomonas parapaucimobilis NBRC 15100. Proteins placed by automatic annotation (unreviewed entries).

Sub-pathway: malonyl-CoA from acetyl-CoA
Step 1 of 1: biotin carboxylase (EC 6.3.4.14). Genes: accC (SP5_076_00340, A0A0A1WAN6)
  N(6)-biotinyl-L-lysyl-[protein] + hydrogencarbonate + ATP = N(6)-carboxybiotinyl-L-lysyl-[protein] + ADP + phosphate + H(+) [RHEA:13501]
Step 1 of 1: acetyl-CoA carboxytransferase (EC 2.1.3.15). Genes: accA (SP5_001_01160, A0A0A1W258), accD (SP5_068_00790, A0A0A1W9B9)
  N(6)-carboxybiotinyl-L-lysyl-[protein] + acetyl-CoA = N(6)-biotinyl-L-lysyl-[protein] + malonyl-CoA [RHEA:54728]

Pathway: malonyl-CoA biosynthesis (lipid metabolism) in Sphingomonas parapaucimobilis NBRC 15100.
